pentose phosphate pathway

Organism: Salvia miltiorrhiza Bunge
Source: RedsageCyc enzyme list, placed on PMN pathways by enzyme name (computationally predicted pathway/genome database)

Reactions in order:
[pentose phosphate pathway (oxidative branch) I]
1. D-glucopyranose 6-phosphate + NADP+ => 6-phospho D-glucono-1,5-lactone + NADPH + H+ (EC 1.1.1.49; GLU6PDEHYDROG-RXN)
   enzyme: NADP+-dependent glucose-6-phosphate dehydrogenase, encoded by SMIL_00011589, SMIL_00022652, SMIL_00022821, SMIL_00022822, SMIL_00004674, SMIL_00021014
2. 6-phospho D-glucono-1,5-lactone + H2O => H+ + D-gluconate 6-phosphate (EC 3.1.1.31; 6PGLUCONOLACT-RXN)
   enzyme: 6-phosphogluconolactonase, encoded by SMIL_00017019, SMIL_00018409, SMIL_00008710, SMIL_00015387
3. D-gluconate 6-phosphate + NADP+ => D-ribulose 5-phosphate + CO2 + NADPH (EC 1.1.1.44; RXN-9952)
   enzyme: 6-phosphogluconate dehydrogenase, decarboxylating, encoded by SMIL_00014753, SMIL_00000114, SMIL_00014795
[pentose phosphate pathway (non-oxidative branch)]
4. D-ribulose 5-phosphate <=> D-xylulose 5-phosphate (EC 5.1.3.1; RIBULP3EPIM-RXN)
   enzyme: ribulose-phosphate 3-epimerase, encoded by SMIL_00022237, SMIL_00008485
5. D-ribulose 5-phosphate <=> D-ribose 5-phosphate (EC 5.3.1.6; RIB5PISOM-RXN)
   enzyme: ribose-5-phosphate isomerase, encoded by SMIL_00017021, SMIL_00024213, SMIL_00011151, SMIL_00025999, SMIL_00003929
6. D-ribose 5-phosphate + D-xylulose 5-phosphate <=> D-sedoheptulose 7-phosphate + D-glyceraldehyde 3-phosphate (EC 2.2.1.1; 1TRANSKETO-RXN)
   enzyme: transketolase, encoded by SMIL_00013641, SMIL_00013642, SMIL_00011393
   follows step 4
7. D-sedoheptulose 7-phosphate + D-glyceraldehyde 3-phosphate <=> β-D-fructofuranose 6-phosphate + D-erythrose 4-phosphate (EC 2.2.1.2; TRANSALDOL-RXN)
   enzyme: transaldolase, encoded by SMIL_00015583, SMIL_00027443, SMIL_00011393
8. D-erythrose 4-phosphate + D-xylulose 5-phosphate <=> β-D-fructofuranose 6-phosphate + D-glyceraldehyde 3-phosphate (EC 2.2.1.1; 2TRANSKETO-RXN)
   enzyme: transketolase, encoded by SMIL_00013641, SMIL_00013642, SMIL_00011393

Genes (25): SMIL_00011589, SMIL_00022652, SMIL_00022821, SMIL_00022822, SMIL_00004674, SMIL_00021014, SMIL_00017019, SMIL_00018409, SMIL_00008710, SMIL_00015387, SMIL_00014753, SMIL_00000114, SMIL_00014795, SMIL_00022237, SMIL_00008485, SMIL_00017021, SMIL_00024213, SMIL_00011151, SMIL_00025999, SMIL_00003929, SMIL_00013641, SMIL_00013642, SMIL_00011393, SMIL_00015583, SMIL_00027443

Identifier: PENTOSE-P-PWY
Synonyms: pentose shunt; hexose monophosphate shunt; phosphogluconate pathway; superpathway of oxidative and non-oxidative branches of pentose phosphate pathway
Pathway class: Pentose Phosphate Pathways
Sub-pathways: pentose phosphate pathway (non-oxidative branch); pentose phosphate pathway (oxidative branch) I
Evidence in the reference record: computational

Summary (from the reference record of this pathway):
General Information: The pentose phosphate pathway is an alternative way of oxidizing glucose. This oxidation is coupled with NADPH synthesis. The pathway has two primary reaction sequences: the pentose phosphate pathway (oxidative branch) I and the pentose phosphate pathway (non-oxidative branch). In the former, β-D-glucose 6-phosphate is oxidized to D-ribulose 5-phosphate; this step is the source of reducing equivalents for biosynthesis reactions in the shape of NADPH. The subsequent non-oxidative portion represents a series of transaldolase and transketolase reactions, in which D-ribulose 5-phosphate is converted into β-D-fructofuranose 6-phosphate and D-glyceraldehyde 3-phosphate. As a result this pathway is a source of reducing power and is also important for the conversion of hexoses to pentoses. This pathway is usually understood to be cytosolic. However, it was shown in spinach that the complete set of pentose phosphate pathway enzymes could be found in the chloroplasts of leaf cells, whereas only enzymes covering the first two steps of the pathway could be found in the cytosol [PMID 12228497].
